Glycolysis in Peptostreptococcus anaerobius 653-L

Class: Carbohydrate degradation. Proteins placed by automatic annotation (unreviewed entries).

Sub-pathway: D-glyceraldehyde 3-phosphate and glycerone phosphate from D-glucose
Step 2 of 4: glucose-6-phosphate isomerase (EC 5.3.1.9). Genes: pgi (HMPREF0631_1253, D3MR50)
  alpha-D-glucose 6-phosphate = beta-D-fructose 6-phosphate [RHEA:11816]
Step 3 of 4: 6-phosphofructokinase (EC 2.7.1.11). Genes: pfkA (HMPREF0631_0479, D3MPK8)
  beta-D-fructose 6-phosphate + ATP = beta-D-fructose 1,6-bisphosphate + ADP + H(+) [RHEA:16109]

Sub-pathway: D-glyceraldehyde 3-phosphate from glycerone phosphate
Step 1 of 1: triose-phosphate isomerase (EC 5.3.1.1). Genes: tpiA (HMPREF0631_1758, D3MRG7)
  D-glyceraldehyde 3-phosphate = dihydroxyacetone phosphate [RHEA:18585]

Sub-pathway: pyruvate from D-glyceraldehyde 3-phosphate
Step 2 of 5: phosphoglycerate kinase (EC 2.7.2.3). Genes: pgk (HMPREF0631_1759, D3MRG8)
  (2R)-3-phosphoglycerate + ATP = (2R)-3-phospho-glyceroyl phosphate + ADP [RHEA:14801]
Step 3 of 5: phosphoglycerate mutase (2,3-diphosphoglycerate-dependent) (EC 5.4.2.11); phosphoglycerate mutase (2,3-diphosphoglycerate-independent) (EC 5.4.2.12). Genes: gpmI (HMPREF0631_1757, D3MRG6)
  (2R)-2-phosphoglycerate = (2R)-3-phosphoglycerate [RHEA:15901]
Step 4 of 5: phosphopyruvate hydratase (EC 4.2.1.11). Genes: eno (HMPREF0631_1756, D3MRG5)
  (2R)-2-phosphoglycerate = phosphoenolpyruvate + H2O [RHEA:10164]
Step 5 of 5: pyruvate kinase (EC 2.7.1.40). Genes: pyk (HMPREF0631_0480, D3MPK9)
  pyruvate + ATP = phosphoenolpyruvate + ADP + H(+) [RHEA:18157]
